Organism: Populus trichocarpa
Source: MapMan bin assignment (PLAZA 5.0)

ALA-ALIS flippase complex (22):
LOC7497057, LOC7464559, LOC7490079, LOC18106784, LOC7473232, LOC7477805, LOC7492406, LOC7472481, LOC18097568, Potri.001G337466, LOC7484631, LOC7491586, LOC7486874, LOC7485738, LOC7487856, LOC7485932, LOC7459135, LOC7486873, LOC7460668, LOC7466932, LOC18106551, LOC7480808

Scramblase (1):
LOC7457755

MapMan bin: Lipid metabolism > lipid trafficking > endoplasmic reticulum-plastid lipid transfer > phospholipid transverse translocation
Identifier: 5.8.2.1
Parent bin: Lipid metabolism > lipid trafficking > endoplasmic reticulum-plastid lipid transfer
Child terms with annotated genes: Lipid metabolism > lipid trafficking > endoplasmic reticulum-plastid lipid transfer > phospholipid transverse translocation > ALA-ALIS flippase complex (22); Lipid metabolism > lipid trafficking > endoplasmic reticulum-plastid lipid transfer > phospholipid transverse translocation > phospholipid scramblase (1)
